Phosphatidylethanolamine biosynthesis in Strongyloides papillosus

Class: Phospholipid metabolism. Proteins placed by automatic annotation (unreviewed entries).

Other members. Genes: A0A0N5B525, A0A0N5BY98
